# Biotin metabolism - Streptomonospora litoralis
KEGG pathway strr00780
Organism: Streptomonospora litoralis (Prokaryotes > Bacteria > Actinomycetota > Streptomonospora)
Genes are placed on KEGG's reference pathway by orthology. The organism may not use every step.
Class: Metabolism > Metabolism of cofactors and vitamins

## Biotin biosynthesis, pimeloyl-ACP/CoA => biotin (module M00123, complete in this genome)
Step 1: Pimeloyl-[acyl-carrier protein] => 8-Amino-7-oxononanoate. Pimeloyl-[acyl-carrier protein] + L-Alanine <=> 8-Amino-7-oxononanoate + Acyl-carrier protein + CO2 (R10124, EC 2.3.1.47). Catalysed by 8-amino-7-oxononanoate synthase: bioF1 (EKD16_07050), bioF2 (EKD16_15745).
Step 2: New starting compound: Pimeloyl-CoA => 8-Amino-7-oxononanoate. Pimeloyl-CoA + L-Alanine <=> 8-Amino-7-oxononanoate + CoA + CO2 (R03210, EC 2.3.1.47). Catalysed by 8-amino-7-oxononanoate synthase: bioF1, bioF2.
Step 3: 8-Amino-7-oxononanoate => 7,8-Diaminononanoate. S-Adenosyl-L-methionine + 8-Amino-7-oxononanoate <=> S-Adenosyl-4-methylthio-2-oxobutanoate + 7,8-Diaminononanoate (R03231, EC 2.6.1.62). Catalysed by adenosylmethionine---8-amino-7-oxononanoate aminotransferase: bioA (EKD16_07055).
Step 4: 7,8-Diaminononanoate => Dethiobiotin. ATP + 7,8-Diaminononanoate + CO2 <=> ADP + Orthophosphate + Dethiobiotin (R03182, EC 6.3.3.3). Catalysed by dethiobiotin synthetase: bioD (EKD16_07060).
Step 5: Dethiobiotin => Biotin. Dethiobiotin + Sulfur donor + 2 S-Adenosyl-L-methionine + 2 e- + 2 H+ <=> Biotin + 2 L-Methionine + 2 5'-Deoxyadenosine (R01078, EC 2.8.1.6). Catalysed by biotin synthase: bioB (EKD16_12420).

## Further reactions
- Malonyl-[acp] methyl ester => 3-Ketoglutaryl-[acp] methyl ester. Malonyl-[acp] methyl ester + Malonyl-[acyl-carrier protein] <=> 3-Ketoglutaryl-[acp] methyl ester + CO2 + Acyl-carrier protein (R10115, EC 2.3.1.179). Catalysed by 3-oxoacyl-[acyl-carrier-protein] synthase II: fabF1 (EKD16_15130), fabF2 (EKD16_15750).
- 3-Ketoglutaryl-[acp] methyl ester => 3-Hydroxyglutaryl-[acp] methyl ester. 3-Ketoglutaryl-[acp] methyl ester + NADPH + H+ <=> 3-Hydroxyglutaryl-[acp] methyl ester + NADP+ (R10116, EC 1.1.1.100). Catalysed by 3-oxoacyl-[acyl-carrier protein] reductase: fabG2 (EKD16_02760), novJ (EKD16_06655), fabG6 (EKD16_14185), fabG7 (EKD16_15675), ywfH (EKD16_16055), ycdF2 (EKD16_20110).
- Glutaryl-[acp] methyl ester => 3-Ketopimeloyl-[acp] methyl ester. Glutaryl-[acp] methyl ester + Malonyl-[acyl-carrier protein] <=> 3-Ketopimeloyl-[acp] methyl ester + CO2 + Acyl-carrier protein (R10119, EC 2.3.1.179). Catalysed by 3-oxoacyl-[acyl-carrier-protein] synthase II: fabF1, fabF2.
- 3-Ketopimeloyl-[acp] methyl ester => 3-Hydroxypimeloyl-[acp] methyl ester. 3-Ketopimeloyl-[acp] methyl ester + NADPH + H+ <=> 3-Hydroxypimeloyl-[acp] methyl ester + NADP+ (R10120, EC 1.1.1.100). Catalysed by 3-oxoacyl-[acyl-carrier protein] reductase: fabG2, novJ, fabG6, fabG7, ywfH, ycdF2.
- 8-Amino-7-(carboxyamino)nonanoate => Dethiobiotin. 8-Amino-7-(carboxyamino)nonanoate + ATP <=> Dethiobiotin + ADP + Orthophosphate (R12934, EC 6.3.3.3). Catalysed by dethiobiotin synthetase: bioD.
- Biotin => Biotinyl-5'-AMP. ATP + Biotin <=> Diphosphate + Biotinyl-5'-AMP (R01074, EC 6.3.4.15). Catalysed by BirA family transcriptional regulator, biotin operon repressor / biotin---[acetyl-CoA-carboxylase] ligase: birA1 (EKD16_03165).
- Biotinyl-5'-AMP => Holo-[carboxylase]. Biotinyl-5'-AMP + Apo-[carboxylase] <=> AMP + Holo-[carboxylase] (R05145, EC 6.3.4.15). Catalysed by BirA family transcriptional regulator, biotin operon repressor / biotin---[acetyl-CoA-carboxylase] ligase: birA1.
- Biotin sulfoxide => Biotin. Biotin sulfoxide + NADPH + H+ <=> Biotin + NADP+ + H2O (R10127, EC 1.-.-.-). Catalysed by biotin/methionine sulfoxide reductase: dmsA (EKD16_02820).

## Modules complete in this genome
- Biotin biosynthesis, pimeloyl-ACP/CoA => biotin (M00123)
